MapMan bin: Protein translocation > nucleus > nucleocytoplasmic transport > cargo receptor activities > transport karyopherin (XPO4)
Species: Punica granatum
Database: MapMan bin assignment (PLAZA 5.0)
Identifier: 23.5.1.2.12
Parent bin: Protein translocation > nucleus > nucleocytoplasmic transport > cargo receptor activities

Genes assigned to this bin (1):
- PGR004G1157
